Succinyl-CoA degradation in Cryoendolithus antarcticus

Class: Ketone metabolism. Proteins placed by automatic annotation (unreviewed entries).

Sub-pathway: acetoacetyl-CoA from succinyl-CoA
Step 1 of 1: 3-oxoacid CoA-transferase (EC 2.8.3.5). Genes: B0A48_14637 (A0A1V8SLG2), B0A48_11830 (A0A1V8ST06), B0A48_10711 (A0A1V8SYL4), B0A48_07577 (A0A1V8T6W2)
  a 3-oxo acid + succinyl-CoA = a 3-oxoacyl-CoA + succinate [RHEA:24564]
